UDP-N-acetyl-alpha-D-glucosamine biosynthesis in Paracoccus solventivorans

Class: Nucleotide-sugar biosynthesis. Proteins placed by automatic annotation (unreviewed entries).

Sub-pathway: UDP-N-acetyl-alpha-D-glucosamine from N-acetyl-alpha-D-glucosamine 1-phosphate
Step 1 of 1: UDP-N-acetylglucosamine diphosphorylase (EC 2.7.7.23); glucosamine-1-phosphate N-acetyltransferase (EC 2.3.1.157). Genes: glmU (SAMN05444389_102346, A0A1M7EW23)
  N-acetyl-alpha-D-glucosamine 1-phosphate + UTP + H(+) = UDP-N-acetyl-alpha-D-glucosamine + diphosphate [RHEA:13509]
  alpha-D-glucosamine 1-phosphate + acetyl-CoA = N-acetyl-alpha-D-glucosamine 1-phosphate + CoA + H(+) [RHEA:13725]
